Sulfur relay system - Kaistella flava (ex Peng et al. 2021)
KEGG pathway kfa04122
Organism: Kaistella flava (ex Peng et al. 2021) (Prokaryotes > Bacteria > Bacteroidota > Kaistella)
Genes are placed on KEGG's reference pathway by orthology. The organism may not use every step.
Only part of this genome's gene assignments is listed here.
Class: Genetic Information Processing > Folding, sorting and degradation

Ubiquitin and ubiquitin-like proteins (Ubls) are signalling messengers that control many cellular functions, such as cell proliferation, apoptosis, and DNA repair. It is suggested that Ub-protein modification evolved from prokaryotic sulfurtransfer systems. Molybdenum cofactor (Moco) and thiamin are sulfur-containing cofactors whose biosynthesis includes a key sulfur transfer step that uses unique sulfur carrier proteins, MoaD and ThiS. Ubiquitin, MoaD, and ThiS are all structurally related proteins whose C-termini are activated through adenylation by homologous E1-like enzymes. s2T biosynthesis may share similar chemistry with Moco and thiamin synthesis. In Saccharomyces cerevisiae, Urm1 and Uba4 function as part of a ubl protein conjugation system, though they have sequence homology to bacterial sulfur-transfer enzymes and the ability to function in sulfur transfer.

[Interactions and regulation (reference wiring, genes placed by orthology)]
Q73A0000_07300 [iscS] activates Q73A0000_11370 [TST].

[Genes]
mnmA (Q73A0000_12575): tRNA 2-thiouridine(34) synthase MnmA [K00566; EC 2.8.1.13]
Q73A0000_11370: sulfurtransferase [K01011; EC 2.8.1.1, 2.8.1.2]
Q73A0000_07300: cysteine desulfurase [K04487; EC 2.8.1.7]
